Mismatch repair - Ahniella affigens
KEGG pathway xba03430
Organism: Ahniella affigens (Prokaryotes > Bacteria > other Gammaproteobacteria > Ahniella)
Genes are placed on KEGG's reference pathway by orthology. The organism may not use every step.
Class: Genetic Information Processing > Replication and repair

## Genes
mutS (C7S18_14705): DNA mismatch repair protein MutS [K03555]
C7S18_03480: DNA mismatch repair endonuclease MutL [K03572]
C7S18_18795: DNA helicase II [K03657; EC 5.6.2.4]
C7S18_23795: ATP-dependent helicase [K03657; EC 5.6.2.4]
C7S18_24025: hypothetical protein [K03657; EC 5.6.2.4]
C7S18_18735: exodeoxyribonuclease I [K01141; EC 3.1.11.1]
xseA (C7S18_01695): exodeoxyribonuclease VII large subunit [K03601; EC 3.1.11.6]
C7S18_14255: exodeoxyribonuclease VII small subunit [K03602; EC 3.1.11.6]
recJ (C7S18_14790): single-stranded-DNA-specific exonuclease RecJ [K07462; EC 3.1.-.-]
C7S18_23520: DHH family phosphoesterase [K07462; EC 3.1.-.-]
C7S18_23965: single-stranded DNA-binding protein [K03111]
C7S18_05770: single-stranded DNA-binding protein [K03111]
C7S18_03625: DNA polymerase III subunit alpha [K02337; EC 2.7.7.7]
C7S18_20385: DNA polymerase III subunit beta [K02338; EC 2.7.7.7]
C7S18_18020: DNA polymerase III subunit gamma/tau [K02343; EC 2.7.7.7]
C7S18_12480: DNA polymerase III subunit delta [K02340; EC 2.7.7.7]
holB (C7S18_05385): DNA polymerase III subunit delta' [K02341; EC 2.7.7.7]
C7S18_03590: DNA polymerase III subunit epsilon [K02342; EC 2.7.7.7]
C7S18_19455: DNA polymerase III subunit chi [K02339; EC 2.7.7.7]
ligA (C7S18_05025): DNA ligase [K01972; EC 6.5.1.2]
C7S18_10130: hypothetical protein [K06223; EC 2.1.1.72]
